Protein modification > glycosylation
Medicago truncatula, MapMan bin assignment (PLAZA 5.0)

Identifier: 18.1
Parent bin: Protein modification
Child terms with annotated genes: Protein modification > glycosylation > N-linked glycosylation (60); Protein modification > glycosylation > O-linked glycosylation (23); Protein modification > glycosylation > C-linked glycosylation (4)

Protein modification > glycosylation > N-linked glycosylation (60):
Medtr2g014320, Medtr5g070210, Medtr4g036550, Medtr2g076680, Medtr1g115475, Medtr1g104880, Medtr5g041210, Medtr2g095420, Medtr4g069240, Medtr4g087885, Medtr0012s0090, Medtr1g105470, Medtr8g446850, Medtr6g077750, Medtr4g083360, Medtr3g118525, Medtr6g017315, Medtr3g096870, Medtr6g452950, Medtr4g072070, Medtr4g071680, Medtr8g027750, Medtr5g007260, Medtr3g115980, Medtr8g007345,
Medtr3g096610, Medtr7g056250, Medtr7g023060, Medtr1g096880, Medtr4g127310, Medtr3g437420, Medtr1g069780, Medtr5g070220, Medtr4g008140, Medtr1g046210, Medtr2g103770, Medtr5g077540, Medtr6g008850, Medtr7g060680, Medtr2g097220, Medtr8g080360, Medtr5g029240, Medtr1g094870, Medtr5g070250, Medtr2g009410, Medtr7g026260, Medtr2g069330, Medtr3g118520, Medtr7g108620, Medtr8g080290,
Medtr7g099720, Medtr4g086010, Medtr3g055690, Medtr5g007330, Medtr3g045150, Medtr8g066600, Medtr3g023120, Medtr1g114250, Medtr3g115100, Medtr2g062560

Protein modification > glycosylation > O-linked glycosylation (23):
- Medtr1g012800
- Medtr1g012920
- Medtr1g022025
- Medtr1g059610
- Medtr1g079510
- Medtr2g018770
- Medtr2g028900
- Medtr3g090600
- Medtr4g069260
- Medtr4g069300
- Medtr4g069350
- Medtr4g069390
- Medtr4g069420
- Medtr4g069430
- Medtr4g083590
- Medtr4g107360
- Medtr5g009700
- Medtr5g025590
- Medtr5g037300
- Medtr5g089520
- Medtr8g039290
- Medtr8g061960
- Medtr8g072310

Protein modification > glycosylation > C-linked glycosylation (4):
Medtr5g043630, Medtr6g078320, Medtr4g082820, Medtr4g082810
